DNA replication in Halogeometricum rufum

Class: Genetic information processing. Proteins placed by automatic annotation (unreviewed entries).

Member: ribonucleoside-diphosphate reductase (EC 1.17.4.1). Genes: SAMN04487947_3634 (A0A1I6IS24)
  a 2'-deoxyribonucleoside 5'-diphosphate + [thioredoxin]-disulfide + H2O = a ribonucleoside 5'-diphosphate + [thioredoxin]-dithiol [RHEA:23252]
